Pathway: Lipopolysaccharide biosynthesis - Streptomyces aurantiacus
KEGG pathway sgm00540
Organism: Streptomyces aurantiacus (Prokaryotes > Bacteria > Actinomycetota > Streptomyces)
Genes are placed on KEGG's reference pathway by orthology. The organism may not use every step.
Class: Metabolism > Glycan biosynthesis and metabolism

Lipopolysaccharide (LPS) is the major component of the outer membrane of Gram-negative bacteria consisting of three domains: a hydrophobic anchor called lipid A, a non-repeating core oligosaccharide (OS) and a repetitive glycan polymer called O-antigen or O-polysaccharide (O-PS). The enzymes for the biosynthesis of lipid A are well conserved among Gram-negative bacterial species. The core OS connecting lipid A with O-antigen is divided into inner and outer parts. Five core types, K-12 and R1-R4, are identified in Escherichia coli, with the common inner part composed of Kdo (ketodeoxyoctulosonic acid) and Hep (heptose) residues and the outer part made of various sugar residues. O-antigen is the most variable part used for serotyping of pathogenic Escherichia coli, where about 170 types are known. All three domains are involved in toxicity, pathogenicity, antimicrobial resistance and other activities.

## Reactions
- UDP-N-acetyl-alpha-D-glucosamine => UDP-3-O-(3-hydroxytetradecanoyl)-N-acetylglucosamine. (3R)-3-Hydroxytetradecanoyl-[acyl-carrier protein] + UDP-N-acetyl-alpha-D-glucosamine <=> Acyl-carrier protein + UDP-3-O-(3-hydroxytetradecanoyl)-N-acetylglucosamine (R04567, EC 2.3.1.129). Catalysed by UDP-N-acetylglucosamine acyltransferase: GCM10017557_53620.
- Sedoheptulose 7-phosphate <=> D-glycero-beta-D-manno-Heptose 7-phosphate (R05645, EC 5.3.1.28). Catalysed by D-sedoheptulose 7-phosphate isomerase: gmhA (GCM10017557_15190).
- D-glycero-beta-D-manno-Heptose 7-phosphate => D-glycero-beta-D-manno-Heptose 1,7-bisphosphate. ATP + D-glycero-beta-D-manno-Heptose 7-phosphate <=> ADP + D-glycero-beta-D-manno-Heptose 1,7-bisphosphate (R05646, EC 2.7.1.167). Catalysed by D-beta-D-heptose 7-phosphate kinase / D-beta-D-heptose 1-phosphate adenosyltransferase: hldE (GCM10017557_15180).
- D-glycero-beta-D-manno-Heptose 1,7-bisphosphate => D-glycero-beta-D-manno-Heptose 1-phosphate. D-glycero-beta-D-manno-Heptose 1,7-bisphosphate + H2O <=> D-glycero-beta-D-manno-Heptose 1-phosphate + Orthophosphate (R05647, EC 3.1.3.82). Catalysed by D-glycero-D-manno-heptose 1,7-bisphosphate phosphatase: GCM10017557_15230.
- D-glycero-beta-D-manno-Heptose 1-phosphate => ADP-D-glycero-beta-D-manno-heptose. ATP + D-glycero-beta-D-manno-Heptose 1-phosphate <=> Diphosphate + ADP-D-glycero-beta-D-manno-heptose (R05644, EC 2.7.7.70). Catalysed by D-beta-D-heptose 7-phosphate kinase / D-beta-D-heptose 1-phosphate adenosyltransferase: hldE.
- Sedoheptulose 7-phosphate <=> D-glycero-alpha-D-manno-Heptose 7-phosphate (R09769, EC 5.3.1.28). Catalysed by D-sedoheptulose 7-phosphate isomerase: gmhA.
- D-glycero-alpha-D-manno-Heptose 1,7-bisphosphate => D-glycero-alpha-D-manno-Heptose 1-phosphate. D-glycero-alpha-D-manno-Heptose 1,7-bisphosphate + H2O <=> D-glycero-alpha-D-manno-Heptose 1-phosphate + Orthophosphate (R09771, EC 3.1.3.83). Catalysed by D-glycero-D-manno-heptose 1,7-bisphosphate phosphatase: GCM10017557_15230.

## Compounds on the reference map, across all species
UDP-N-acetyl-alpha-D-glucosamine; D-Ribulose 5-phosphate; Acyl-carrier protein; D-Arabinose 5-phosphate; 3-Deoxy-D-manno-octulosonate; Octadecanoyl-[acyl-carrier protein]; CMP-3-deoxy-D-manno-octulosonate; 3-Deoxy-D-manno-octulosonate 8-phosphate; UDP-2,3-bis(3-hydroxytetradecanoyl)glucosamine; UDP-3-O-(3-hydroxytetradecanoyl)-N-acetylglucosamine; Lipid X; 2,3,2'3'-Tetrakis(3-hydroxytetradecanoyl)-D-glucosaminyl-1,6-beta-D-glucosamine 1,4'-bisphosphate; Lipid A disaccharide; Dodecanoyl-[acyl-carrier protein]; Sedoheptulose 7-phosphate; Tetradecanoyl-[acp]; UDP-3-O-(3-hydroxytetradecanoyl)-D-glucosamine; 3-Deoxy-D-manno-octulosonyl-lipid IV(A); KDO2-lipid IVA; KDO2-lipid A; Lauroyl-KDO2-lipid IV(A); ADP-D-glycero-beta-D-manno-heptose; ADP-L-glycero-beta-D-manno-heptose; D-glycero-beta-D-manno-Heptose 7-phosphate; D-glycero-beta-D-manno-Heptose 1-phosphate; D-glycero-beta-D-manno-Heptose 1,7-bisphosphate; 4-O-Phospho-alpha-Kdo-(2->6)-lipid IVA; D-glycero-alpha-D-manno-Heptose 7-phosphate; D-glycero-alpha-D-manno-Heptose 1,7-bisphosphate; D-glycero-alpha-D-manno-Heptose 1-phosphate; GDP-D-glycero-alpha-D-manno-heptose; Lipid IIA; alpha-Kdo-(2->4)-alpha-Kdo-(2->6)-[4-P-L-Ara4N]-lipid A; (9Z)-Hexadec-9-enoyl-KDO2-lipid IV(A); KDO2-lipid A 1-diphosphate; PEtN-KDO2-lipid A; KDO2-lipid A 1-(2-aminoethyl diphosphate); KDO2-lipid A 1,4'-bis(2-aminoethyl diphosphate); Lipid IVB; Deacyl-lipid IVB; Deacyl-lipid IVA; H. pylori KDO2-lipid A; Palmitoleoyl-myristoyl-KDO2-lipid A; 3'-O-Deacylated KDO2-lipid A; C16-KDO2-lipid A; 1-Dephospho-KDO2-lipid A; 1-PEtN-KDO2-lipid A; 1-PEtN-KDO-lipid A; 4'-Dephosphorylated 1-PEtN-KDO-lipid A; H. pylori KDO-lipid A; Stearoyl-KDO2-lipid IVA; Lipid IIB; (S)-2-Hydroxymyristate-modified lipid A; H. pylori KDO2-lipid IVA

## Related pathways
- Pentose phosphate pathway; Amino sugar and nucleotide sugar metabolism
